AGORA2 Bacteroides salyersiae CL02T12C01: Folate metabolism
Organism: Bacteroides salyersiae CL02T12C01
32 reactions and 42 genes.

1. 4-amino-4-deoxychorismate synthase, EC 2.6.1.85
   chorismate + L-glutamine => 4-amino-4-deoxychorismate + L-glutamate  (cytosol)
   Genes: 997887.3.2679_21.peg or 997887.3.3091_22.peg

2. 4-aminobenzoate synthase, EC 4.1.3.38
   4-amino-4-deoxychorismate => 4-Aminobenzoate + H+ + Pyruvate  (cytosol)
   Genes: 997887.3.3090.peg

3. dihydropteroate synthase, EC 2.5.1.15
   2-Amino-4-hydroxy-6-hydroxymethyl-7,8-dihydropteridine + 4-Aminobenzoate => Dihydropteroate + H2O  (cytosol)
   Genes: (HMPREF1071_RS05870 or folP) or RB604_RS07880

4. dihydrofolate synthase, EC 6.3.2.12
   ATP + Dihydropteroate + L-glutamate => ADP + 7,8-Dihydrofolate + H+ + phosphate  (cytosol)
   Genes: 997887.3.4200_11_19.peg

5. dihydrofolate reductase, EC 1.5.1.3
   7,8-Dihydrofolate + NADP+ <=> Folate + NADPH  (cytosol)
   Genes: WP_007478504.1 or RB604_RS20205 or HMPREF1071_RS18850 or HMPREF1071_RS22615 or HMPREF1071_RS21375

6. Dihydrofolate Reductase, EC 1.5.1.3
   7,8-Dihydrofolate + H+ + NADPH <=> NADP+ + 5,6,7,8-Tetrahydrofolate  (cytosol)
   Genes: 997887.3.3978_12.peg or 997887.3.4522_12.peg or 997887.3.4779_12.peg

7. 5-Formyltetrahydrofolate:L-glutamate N-formiminotransferase
   5-formyltetrahydrofolate(2-) + L-glutamate <=> H+ + N-Formyl-L-glutamate + 5,6,7,8-Tetrahydrofolate  (cytosol)
   Genes: fmt or HMPREF1071_RS20415

8. TetrahydrofolateL-glutamate gamma-ligase (ADP-forming), EC 6.3.2.17
   ATP + L-glutamate + 5,6,7,8-Tetrahydrofolate => ADP + H+ + phosphate + Tetrahydrofolyl-[Glu](2)  (cytosol)
   Genes: 997887.3.4200_11_19.peg

9. Formate-Tetrahydrofolate Ligase, EC 6.3.2.17
   ATP + Formate + 5,6,7,8-Tetrahydrofolate => 10-Formyltetrahydrofolate + ADP + phosphate  (cytosol)
   Genes: HMPREF1071_RS14495 or RB604_RS14745

10. Folylpolyglutamate Synthetase (10Fthf), EC 6.3.2.17
   10-Formyltetrahydrofolate + ATP + 4 L-glutamate => 10-formyltetrahydrofolate-[Glu](5) + ADP + 3 H2O + H+ + phosphate  (cytosol)
   Genes: (WP_007481999.1 or HMPREF1071_RS19840) and HMPREF1071_RS19840

11. formyltetrahydrofolate deformylase, EC 3.5.1.10
   10-Formyltetrahydrofolate + H2O => Formate + H+ + 5,6,7,8-Tetrahydrofolate  (cytosol)
   Genes: purU or HMPREF1071_RS19710

12. Formate:dihydrofolate ligase (ADP-forming)
   ATP + 7,8-Dihydrofolate + Formate <=> 10-Formyldihydrofolate + ADP + phosphate  (cytosol)
   Genes: queC

13. Glutamate formiminotransferase (EC 2.1.2.5) @ Glutamate formyltransferase
   5-Formiminotetrahydrofolate + L-glutamate <=> N-Formimidoyl-L-glutamate + H+ + 5,6,7,8-Tetrahydrofolate  (cytosol)
   Genes: (ftcD or HMPREF1071_RS10810) or (fmt or HMPREF1071_RS20415)

14. Glycine Cleavage System, EC 2.1.2.10
   Glycine + NAD+ + 5,6,7,8-Tetrahydrofolate => CO2 + 5,10-Methylenetetrahydrofolate + NADH + Ammonium  (cytosol)
   Genes: HMPREF1071_RS07245 or purN

15. methylenetetrahydrofolate reductase NADPH2, EC 1.5.1.20
   5-Methyltetrahydrofolate + NADP+ <=> 2 H+ + 5,10-Methylenetetrahydrofolate + NADPH  (cytosol)
   Genes: HMPREF1071_RS11135

16. Methylenetetrahydrofolate Dehydrogenase (NADP), EC 1.5.1.5
   5,10-Methylenetetrahydrofolate + NADP+ <=> 5,10-Methenyltetrahydrofolate + NADPH  (cytosol)
   Genes: HMPREF1071_RS17665 and HMPREF1071_RS17665

17. aminomethyltransferase
   5-formyltetrahydrofolate(2-) + H+ <=> H2O + 5,10-Methenyltetrahydrofolate  (cytosol)
   Genes: purN or HMPREF1071_RS07245

18. Formiminotetrahydrofolate Cyclodeaminase (Ec 4.3.1.4), EC 3.2.1.18
   5-Formiminotetrahydrofolate + 2 H+ <=> 5,10-Methenyltetrahydrofolate + Ammonium  (cytosol)
   Genes: HMPREF1071_RS10820

19. Methenyltetrahydrofolate Cyclohydrolase, EC 3.5.4.9
   H2O + 5,10-Methenyltetrahydrofolate <=> 10-Formyltetrahydrofolate + H+  (cytosol)
   Genes: (RB604_RS14745 or HMPREF1071_RS14495) or (HMPREF1071_RS17665 and HMPREF1071_RS17665)

20. rxn03005
   N2-Formyl-N1-(5-phospho-D-ribosyl)glycinamide + 2 H+ + 5,6,7,8-Tetrahydrofolate <=> N1-(5-Phospho-D-ribosyl)glycinamide + H2O + 5,10-Methenyltetrahydrofolate  (cytosol)
   Genes: HMPREF1071_RS07245 or purN

21. dihydropteroate synthase, EC 2.5.1.15
   2-Amino-4-hydroxy-6-hydroxymethyl-7,8-dihydropteridine diphosphate + 4-Aminobenzoate => Dihydropteroate + Diphosphate  (cytosol)
   Genes: 997887.3.1239.peg

22. alkaline phosphatase (Dihydroneopterin), EC 3.1.3.1
   7,8-dihydroneopterin 3-triphosphate(4-) + 3 H2O => Dihydroneopterin + 2 H+ + 3 phosphate  (cytosol)
   Genes: HMPREF1071_RS01780 or RB604_RS06410 or WP_005924975.1 or HMPREF1071_RS05750

23. dihydroneopterin aldolase, EC 4.1.2.25
   Dihydroneopterin => 2-Amino-4-hydroxy-6-hydroxymethyl-7,8-dihydropteridine + glycolaldehyde  (cytosol)
   Genes: 997887.3.4351_7.peg

24. 2-amino-4-hydroxy-6-hydroxymethyldihydropteridine diphosphokinase, EC 2.7.6.3
   2-Amino-4-hydroxy-6-hydroxymethyl-7,8-dihydropteridine + ATP => 2-Amino-4-hydroxy-6-hydroxymethyl-7,8-dihydropteridine diphosphate + AMP + H+  (cytosol)
   Genes: 997887.3.1683.peg

25. Meso-diaminopimelate D-dehydrogenase, EC 1.4.1.16
   meso-2,6-Diaminoheptanedioate + H2O + NADP+ <=> H+ + L-2-Amino-6-oxopimelate + NADPH + Ammonium  (cytosol)
   Genes: 997887.3.4181.peg

26. Dihydroneopterin triphosphate pyrophosphatase, EC 3.6.1.-
   7,8-dihydroneopterin 3-triphosphate(4-) + H2O => Dihydroneopterin monophosphate + H+ + Diphosphate  (cytosol)

27. Dihydroneopterin monophosphate dephosphorylase, EC 3.6.1.-
   Dihydroneopterin monophosphate + H2O => Dihydroneopterin + phosphate  (cytosol)

28. 5-Formethyltetrahydrofolate Cyclo-Ligase, EC 6.3.3.2
   5-formyltetrahydrofolate(2-) + ATP => ADP + 5,10-Methenyltetrahydrofolate + phosphate  (cytosol)
   Genes: HMPREF1071_RS02360 or RB604_RS09080

29. GTP 7, 8-8, 9-Dihydrolase, EC 3.5.4.16
   GTP + H2O => Formamidopyrimidine nucleoside triphosphate  (cytosol)
   Genes: HMPREF1071_RS20345

30. Formamidopyrimidine Nucleoside Triphosphate 7, 8-8, 9-Dihydrolase, EC 3.5.4.16
   Formamidopyrimidine nucleoside triphosphate + H2O => 2,5-Diaminopyrimidine nucleoside triphosphate + Formate + H+  (cytosol)
   Genes: HMPREF1071_RS20345

31. GTP 7, 8-8, 9-Dihydrolase, EC 3.5.4.16
   2,5-Diaminopyrimidine nucleoside triphosphate => 2,5-Diamino-6-(5-triphosphoryl-3,4-trihydroxy-2-oxopentyl)- amino-4-oxopyrimidine  (cytosol)
   Genes: HMPREF1071_RS20345

32. 2-Amino-4-Hydroxy-6- (Erythro-1, 2, 3-Trihydroxypropyl) Dihydropteridine Triphosphate 7, 8-8, 9-Dihydrolase, EC 3.5.4.16
   7,8-dihydroneopterin 3-triphosphate(4-) + H2O => 2,5-Diamino-6-(5-triphosphoryl-3,4-trihydroxy-2-oxopentyl)- amino-4-oxopyrimidine  (cytosol)
   Genes: HMPREF1071_RS20345

Genes: fmt, HMPREF1071_RS20415, 997887.3.3090.peg, 997887.3.2679_21.peg, 997887.3.3091_22.peg, HMPREF1071_RS01780, RB604_RS06410, WP_005924975.1, HMPREF1071_RS05750, 997887.3.4181.peg, WP_007478504.1, RB604_RS20205, HMPREF1071_RS18850, HMPREF1071_RS22615, HMPREF1071_RS21375, 997887.3.3978_12.peg, 997887.3.4522_12.peg, 997887.3.4779_12.peg, 997887.3.4200_11_19.peg, 997887.3.4351_7.peg, HMPREF1071_RS05870, folP, RB604_RS07880, queC, 997887.3.1239.peg, purN, HMPREF1071_RS07245, HMPREF1071_RS10820, WP_007481999.1, HMPREF1071_RS19840, HMPREF1071_RS02360, RB604_RS09080, purU, HMPREF1071_RS19710, HMPREF1071_RS14495, RB604_RS14745, ftcD, HMPREF1071_RS10810, 997887.3.1683.peg, HMPREF1071_RS11135, HMPREF1071_RS17665, HMPREF1071_RS20345